One subsystem of EMBL GEMs Weissella oryzae SG25, a genome-scale metabolic model of Weissella oryzae SG25: 3 reactions and 2 genes.
The model file names no subsystems; reactions are grouped by the subsystem or pathway that their identifiers have in BiGG, VMH, KEGG or MetaCyc, so a group may be only a fragment of its pathway.

1. Dihydroneopterin aldolase
   Dihydroneopterin => Glycolaldehyde + 2 Amino 4 hydroxy 6 hydroxymethyl 7 8 dihydropteridine  (cytosol)
   Genes: WP_027698711.1

2. Dihydropteroate synthase
   4-Aminobenzoate + 2 Amino 4 hydroxy 6 hydroxymethyl 7 8 dihydropteridine => Dihydropteroate + H2O  (cytosol)
   Genes: WP_027698713.1

3. PABB, EC 2.6.1.85
   Chorismate + Ammonium => 4-amino-4-deoxychorismate + H2O  (cytosol)

Genes: WP_027698711.1, WP_027698713.1

Subsystem: Folate biosynthesis